Glyoxylate cycle in Azotobacter chroococcum NCIMB 8003

Class: Carbohydrate metabolism. Proteins placed by automatic annotation (unreviewed entries).

Sub-pathway: (S)-malate from isocitrate
Step 2 of 2: malate synthase (EC 2.3.3.9). Genes: glcB (Achr_5800, A0A0C4WJF8)
  glyoxylate + acetyl-CoA + H2O = (S)-malate + CoA + H(+) [RHEA:18181]
